Organism: Zea mays
Source: MapMan bin assignment (PLAZA 5.0)

Genes assigned to this bin (4):
Zm00001eb280470 LOC103643972 LOC103625908 LOC103638378

MapMan bin: Protein biosynthesis > ribosome biogenesis > small ribosomal subunit (SSU) > SSU processome > pre-40S ribosomal subunit nuclear assembly > UtpA module > assembly factor (UTP4/PCN)
Identifier: 17.1.3.2.1.2.1
Parent bin: Protein biosynthesis > ribosome biogenesis > small ribosomal subunit (SSU) > SSU processome > pre-40S ribosomal subunit nuclear assembly > UtpA module
